DNA replication in Oceanisphaera profunda

Class: Genetic information processing. Proteins placed by automatic annotation (unreviewed entries).

Member: ribonucleoside-diphosphate reductase (EC 1.17.4.1). Genes: CBP31_01895 (A0A1Y0D363)
  a 2'-deoxyribonucleoside 5'-diphosphate + [thioredoxin]-disulfide + H2O = a ribonucleoside 5'-diphosphate + [thioredoxin]-dithiol [RHEA:23252]
Other members. Genes: CBP31_01900 (A0A1Y0D2U8)
